# Biosynthesis of various other secondary metabolites - Jonesia denitrificans
KEGG pathway jde00997
Organism: Jonesia denitrificans (Prokaryotes > Bacteria > Actinomycetota > Jonesia)
The steps and any description are KEGG's general ones. This genome's genes are matched to them by orthology.
Class: Metabolism > Biosynthesis of other secondary metabolites

Reactions:
  Dimethylallyl diphosphate + Isopentenyl diphosphate <=> Diphosphate + Geranyl diphosphate (R01658, EC 2.5.1.1). Catalysed by geranylgeranyl diphosphate synthase, type I: Jden_1430.
  Geranyl diphosphate + Isopentenyl diphosphate <=> Diphosphate + trans,trans-Farnesyl diphosphate (R02003, EC 2.5.1.10). Catalysed by geranylgeranyl diphosphate synthase, type I: Jden_1430.
  trans,trans-Farnesyl diphosphate + Isopentenyl diphosphate <=> Diphosphate + Geranylgeranyl diphosphate (R02061, EC 2.5.1.29). Catalysed by geranylgeranyl diphosphate synthase, type I: Jden_1430.
  O-Phospho-L-serine => N-[(2S)-2-Amino-2-carboxyethyl]-L-glutamate. O-Phospho-L-serine + L-Glutamate <=> N-[(2S)-2-Amino-2-carboxyethyl]-L-glutamate + Orthophosphate (R11705, EC 2.5.1.140). Catalysed by N-(2-amino-2-carboxyethyl)-L-glutamate synthase: Jden_2538.
